MapMan bin: RNA biosynthesis > DNA-dependent RNA polymerase (Pol) complexes > Pol I-V shared regulatory components > subunit 8
Species: Hordeum vulgare
Database: MapMan bin assignment (PLAZA 5.0)
Identifier: 15.1.6.6
Parent bin: RNA biosynthesis > DNA-dependent RNA polymerase (Pol) complexes > Pol I-V shared regulatory components

Genes assigned to this bin (1):
- Horvu_MOREX_2H01G124300
